Alanine and aspartate metabolism in Syntrophus gentianae DSM 8423
Subsystem of AGORA2 Syntrophus gentianae DSM 8423, a genome-scale metabolic model of Syntrophus gentianae DSM 8423, version 2.01. It holds 8 reactions and 12 genes.

- L-alanine + H2O + NAD+ <-> H+ + NADH + Ammonium + Pyruvate in the cytosol. Alanine dehydrogenase (EC 1.4.1.1), encoded by BMY10_RS07155. MetaNetX MNXR81648.
- L-alanine <-> D-alanine in the cytosol. Alanine Racemase (EC 5.1.1.1), encoded by BMY10_RS03105. Rhea 20252; KEGG R00401; MetaNetX MNXR95693.
- 2 D-alanine + ATP -> ADP + D-Alanyl-D-alanine + H+ + phosphate in the cytosol. D-alanine--D-alanine ligase (EC 6.3.2.4), no gene assigned. MetaNetX MNXR614.
- L-aspartate + ATP + L-citrulline -> AMP + N(omega)-(L-Arginino)succinate + H+ + Diphosphate in the cytosol. Argininosuccinate Synthase (EC 6.3.4.5), encoded by BMY10_RS04665 or BMY10_RS14910. Rhea 10935; KEGG R01954; MetaNetX MNXR95949.
- N(omega)-(L-Arginino)succinate <-> L-arginine + Fumarate in the cytosol. Argininosuccinate Lyase (EC 4.3.2.1), encoded by BMY10_RS04660. Rhea 24023; KEGG R01086; MetaNetX MNXR95948.
- L-aspartate + ATP + Ammonium -> AMP + L-asparagine + H+ + Diphosphate in the cytosol. asparagine synthetase (EC 6.3.1.1), encoded by BMY10_RS00405. MetaNetX MNXR81756.
- L-aspartate -> Fumarate + Ammonium in the cytosol. L-aspartase (EC 4.3.1.1), encoded by BMY10_RS08655 or BMY10_RS12595. Rhea 16604; KEGG R00490; MetaNetX MNXR96099.
- 2-Oxoglutarate + L-aspartate <-> L-glutamate + Oxaloacetate in the cytosol. Aspartate Transaminase (EC 2.6.1.1), encoded by BMY10_RS13565 or BMY10_RS02570 or BMY10_RS12890 or BMY10_RS08125. Rhea 21827; KEGG R00355; MetaNetX MNXR96079.